Organism: Anthocerotibacter panamensis C109, genome GCF_018389385.1 (Cyanobacteriota); 6 of 8 orthologous groups of one pathway present.

- UbiE, Ubiquinone/menaquinone biosynthesis C-methylase UbiE/MenG (COG2226): IL331_RS00410 (WP_218081184.1, 209 aa), IL331_RS03605 (WP_218081767.1, 270 aa), IL331_RS03960 (WP_218081834.1, 255 aa), IL331_RS04365 (WP_218081909.1, 241 aa), IL331_RS05585 (WP_218082137.1, 219 aa), IL331_RS07290 (WP_218082450.1, 214 aa), IL331_RS07900 (WP_218082564.1, 268 aa), IL331_RS08835 (WP_218082738.1, 484 aa), IL331_RS11175 (WP_218079475.1, 258 aa), IL331_RS13010 (WP_218079815.1, 274 aa), IL331_RS13485 (WP_218079901.1, 305 aa), IL331_RS13580 (WP_218079920.1, 235 aa), IL331_RS15350 (WP_218080251.1, 646 aa), IL331_RS16030 (WP_218080371.1, 348 aa), IL331_RS17340 (WP_218080616.1, 384 aa), IL331_RS17755 (WP_218080695.1, 340 aa)
- CypX, Cytochrome P450 (COG2124; EC 1.14.14.46): IL331_RS09825 (WP_218082929.1, 454 aa)
- BioA, Adenosylmethionine-8-amino-7-oxononanoate aminotransferase (COG0161; EC 2.6.1.62): IL331_RS05500 (WP_218082120.1, 449 aa)
- BioD, Dethiobiotin synthetase (COG0132; EC 6.3.3.3): IL331_RS02430 (WP_218081543.1, 220 aa)
- BioB, Biotin synthase (COG0502; EC 2.8.1.6): IL331_RS14715 (WP_218080132.1, 361 aa)
- BirA2, Biotin-protein ligase (COG0340; EC 6.3.4.15): IL331_RS02820 (WP_218081619.1, 246 aa)
Not found in this genome: BioW (COG1424), BioF (COG0156)

Pathway or system: Biotin biosynthesis.
